Pathway: Galactose metabolism - Flavobacterium oryzagri
KEGG pathway flk00052
Organism: Flavobacterium oryzagri (Prokaryotes > Bacteria > Bacteroidota > Flavobacterium)
The steps and any description are KEGG's general ones. This genome's genes are matched to them by orthology.
Only part of this genome's gene assignments is listed here.
Class: Metabolism > Carbohydrate metabolism

[Reactions]
UDP-alpha-D-galactose <=> UDP-glucose. UDP-glucose <=> UDP-alpha-D-galactose (R00291, EC 5.1.3.2). Catalysed by UDP-glucose 4-epimerase: galE (SCB73_10550).
D-Tagatose 6-phosphate <=> D-Tagatose 1,6-bisphosphate. D-Tagatose 6-phosphate + ATP <=> D-Tagatose 1,6-bisphosphate + ADP (R03236, EC 2.7.1.11). Catalysed by 6-phosphofructokinase 1: pfkA (SCB73_20700).
D-Tagatose 6-phosphate <=> D-Tagatose 1,6-bisphosphate. CTP + D-Tagatose 6-phosphate <=> CDP + D-Tagatose 1,6-bisphosphate (R03237, EC 2.7.1.11). Catalysed by 6-phosphofructokinase 1: pfkA.
D-Tagatose 6-phosphate <=> D-Tagatose 1,6-bisphosphate. UTP + D-Tagatose 6-phosphate <=> UDP + D-Tagatose 1,6-bisphosphate (R03238, EC 2.7.1.11). Catalysed by 6-phosphofructokinase 1: pfkA.
D-Tagatose 6-phosphate <=> D-Tagatose 1,6-bisphosphate. ITP + D-Tagatose 6-phosphate <=> IDP + D-Tagatose 1,6-bisphosphate (R03239, EC 2.7.1.11). Catalysed by 6-phosphofructokinase 1: pfkA.
